EMBL GEMs Mycoplasma felifaucium ATCC 43428, a genome-scale metabolic model of Mycoplasma felifaucium ATCC 43428: subsystems with one or two reactions
The model file names no subsystems; reactions are grouped by the subsystem or pathway that their identifiers have in BiGG, VMH, KEGG or MetaCyc, so a group may be only a fragment of its pathway.

Cysteine Metabolism
- Cys-Gly + H2O → L-Cysteine + Glycine in the cytosol. Alanyl aminopeptidase (cys-gly) (EC 3.4.13.18), encoded by WP_027334571.1.
- ATP + GTP + H2O + Sulfate → Adenosine 5'-phosphosulfate + GDP + Phosphate + Diphosphate in the cytosol. Sulfate adenyltransferase (EC 2.7.7.4), encoded by WP_027334810.1.

Sulfur metabolism
- Adenosine 5'-phosphosulfate + Reduced thioredoxin → AMP + 2 H+ + Sulfite + Oxidized thioredoxin in the cytosol. Adenosine 5'-phosphosulfate reductase; (EC 1.8.4.10), no gene assigned.

ARG transport
- Ornithine [cytosol] + L-Arginine [extracellular space] ⇌ L-Arginine [cytosol] + Ornithine [extracellular space]. Arginine/ornithine antiporter, no gene assigned.

Threonine and Lysine Metabolism
- L-Allo-threonine + Nicotinamide adenine dinucleotide phosphate ⇌ L-2-Amino-3-oxobutanoate + H+ + Nicotinamide adenine dinucleotide phosphate - reduced in the cytosol. L-allo-threonine dehydrogenase (EC 1.1.1.381), no gene assigned.

Aromatic Compound degradation
- ATP + Coenzyme A + 4 H+ + Benzoate → AMP + Diphosphate + Benzoyl-CoA in the cytosol. Benzoate CoA ligase (EC 6.2.1.25), no gene assigned.
- Coenzyme A + 4 H+ + O-Succinylbenzoyl-CoA ⇌ Succinyl-CoA + Benzoyl-CoA in the cytosol. Benzoylsuccinyl-CoA thiolase, no gene assigned.

Glycerolipid Synthesis
- H2O + CDP-Diacylglycerol Hp specific → CMP + 2 H+ + Phosphatidic acid Hp specific in the cytosol. CDAPPA HP (EC 3.6.1.26), no gene assigned.
- CTP + H+ + Phosphatidic acid Hp specific ⇌ Diphosphate + CDP-Diacylglycerol Hp specific in the cytosol. DASYN HP (EC 2.7.7.41), encoded by WP_027334521.1.

Methionine Metabolism
- ATP + H2O + L-Methionine → S-Adenosyl-L-methionine + Phosphate + Diphosphate in the cytosol. Methionine adenosyltransferase (EC 2.5.1.6), encoded by WP_027334877.1.
- S-Adenosyl-L-methionine + Cytosine ⇌ S-Adenosyl-L-homocysteine + H+ + 5-Methylcytosine in the cytosol. Cytosine 5 methyltransferase (EC 2.1.1.37), no gene assigned.

Purine metabolism
- ATP + Deoxyadenosine → ADP + DAMP + H+ in the cytosol. Deoxyadenosine kinase (EC 2.7.1.76), encoded by WP_027334985.1.

Fatty Acid Metabolism
- H+ + Nicotinamide adenine dinucleotide phosphate - reduced + O2 + Stearoyl-CoA (n-C18:0CoA) → 2 H2O + Nicotinamide adenine dinucleotide phosphate + Octadecenoyl-CoA (n-C18:1CoA) in the cytosol. Stearoyl CoA desaturase  n C180CoA   n C181CoA (EC 1.14.19.1), no gene assigned.
- ATP + 9 Coenzyme A + 7 Flavin adenine dinucleotide oxidized + 8 H2O + 8 Nicotinamide adenine dinucleotide + Octadecenoate (n-C18:1) → 9 Acetyl-CoA + AMP + 7 Flavin adenine dinucleotide reduced + 8 H+ + 8 Nicotinamide adenine dinucleotide - reduced + Diphosphate in the cytosol. FAO10, no gene assigned.

Folate biosynthesis
- Dihydroneopterin → Glycolaldehyde + 2 Amino 4 hydroxy 6 hydroxymethyl 7 8 dihydropteridine in the cytosol. Dihydroneopterin aldolase, no gene assigned.
- 4-Aminobenzoate + 2 Amino 4 hydroxy 6 hydroxymethyl 7 8 dihydropteridine → Dihydropteroate + H2O in the cytosol. Dihydropteroate synthase, no gene assigned.

Fatty acid activation
- ATP + Coenzyme A + Hexadecenoate (n-C16:1) → AMP + Hexadecenoyl-CoA (n-C16:1CoA) + Diphosphate in the cytosol. Fatty acid  CoA ligase  hexadecenoate, no gene assigned.

Energy Metabolism
- Flavin adenine dinucleotide reduced + Menaquinone 8 → Flavin adenine dinucleotide oxidized + Menaquinol 8 in the cytosol. Menaquinone:FAD oxidoreductase, no gene assigned.
- Flavin adenine dinucleotide reduced + 2 Nicotinamide adenine dinucleotide + Ferredoxin (reduced form 4:2) ⇌ Flavin adenine dinucleotide oxidized + 2 Nicotinamide adenine dinucleotide - reduced + Ferredoxin (oxidized form 4:2) in the cytosol. NAD:FAD oxidoreductase, no gene assigned.

Fructose and mannose metabolism
- D-Fructose 1-phosphate ⇌ Dihydroxyacetone phosphate + D-Glyceraldehyde in the cytosol. D Fructose 1 phosphate D glyceraldehyde 3 phosphate lyase (EC 4.1.2.13), encoded by WP_027334921.1.

Glycine and Serine Metabolism
- L-Serine + 5,6,7,8-Tetrahydrofolate ⇌ Glycine + H2O + 5,10-Methylenetetrahydrofolate in the cytosol. Glycine hydroxymethyltransferase, reversible (EC 2.1.2.1), encoded by WP_027334904.1.
- Acetyl-CoA + Glycine ⇌ L-2-Amino-3-oxobutanoate + Coenzyme A in the cytosol. Glycine C-acetyltransferase (EC 2.3.1.37), no gene assigned.

Putative Transporters
- 4-Aminobutanoate [cytosol] + L-Glutamate [extracellular space] ⇌ L-Glutamate [cytosol] + 4-Aminobutanoate [extracellular space]. 4-aminobutyrate/glutamate antiport, no gene assigned.

Glycerolipid metabolism
- D-Glyceraldehyde + H2O + Nicotinamide adenine dinucleotide → (R)-Glycerate + 2 H+ + Nicotinamide adenine dinucleotide - reduced in the cytosol. D-Glyceraldehyde dehydrogenase (EC 1.2.1.3), encoded by WP_027334551.1.

Glyoxylate Metabolism
- ATP + (R)-Glycerate → 3-Phospho-D-glycerate + ADP + H+ in the cytosol. Glycerate kinase (EC 2.7.1.31), no gene assigned.

Channel-type facilitator
- Potassium [cytosol] + H+ [extracellular space] → H+ [cytosol] + Potassium [extracellular space]. Potassium transport out via proton antiport, no gene assigned.

NAD Metabolism
- ATP + Deamino-NAD+ + L-Glutamine + H2O → AMP + L-Glutamate + H+ + Nicotinamide adenine dinucleotide + Diphosphate in the cytosol. Nicotinate-mononucleotide adenylyltransferase (EC 6.3.5.1), encoded by WP_084260940.1.
- Phosphate + N Ribosylnicotinamide C11H15N2O5 ⇌ H+ + Nicotinamide + Alpha-D-Ribose 1-phosphate in the cytosol. Purine nucleoside phosphorylase (EC 2.4.2.1), encoded by WP_027334814.1.

Nicotinate and nicotinamide metabolism
- H+ + Nicotinate + 5-Phospho-alpha-D-ribose 1-diphosphate → Nicotinate D-ribonucleotide + Diphosphate in the cytosol. NAPRTase (EC 2.4.2.11), encoded by WP_027334873.1.

Other
- H+ + Ammonia ⇌ Ammonium in the cytosol. Ammomnium proton dissociation, spontaneous (no gene).

Biomass and maintenance functions
- ATP + H2O → ADP + H+ + Phosphate in the cytosol. Nucleoside-triphosphatase (ATP) (EC 3.6.4.9), encoded by WP_027334607.1 or WP_027334638.1 or WP_027334909.1.
- ATP + H2O → ADP + H+ + Phosphate in the cytosol. ATP maintenance requirement (EC 3.6.1.15, 3.6.1.3, 3.6.1.5), spontaneous (no gene).

Central Metabolism
- 2-Oxoglutarate + Coenzyme A + Ferredoxin (oxidized form 4:2) → CO2 + H+ + Succinyl-CoA + Ferredoxin (reduced form 4:2) in the cytosol. 2-ketoglutarate ferredoxin oxidoreductase, no gene assigned.

Gluconeogenesis
- H+ + Pyruvate + Lipoamide → CO2 + S-Acetyldihydrolipoamide in the cytosol. Pyruvate dehydrogenase (lipoamide) (EC 1.2.4.1), encoded by WP_036435926.1.
- Coenzyme A + S-Acetyldihydrolipoamide ⇌ Acetyl-CoA + Dihydrolipoamide in the cytosol. Pyruvate dehydrogenase (dihydrolipoamide) reversible (EC 2.3.1.12), no gene assigned.

TCA cycle
- Nicotinamide adenine dinucleotide + Dihydrolipoamide → H+ + Nicotinamide adenine dinucleotide - reduced + Lipoamide in the cytosol. Pyruvate dehydrogenase (dihydrolipoamide dehydrogenase) reversible (EC 1.8.1.4), encoded by WP_036435926.1.

Amino Acid Metabolism
- Glyceraldehyde 3-phosphate + L-Glutamine + Alpha-D-Ribose 5-phosphate → L-Glutamate + H+ + 3 H2O + Phosphate + Pyridoxal 5'-phosphate in the cytosol. Pyridoxal-5-phosphate synthase, no gene assigned.

Histidine metabolism
- ATP + Alpha-D-Ribose 5-phosphate ⇌ AMP + H+ + 5-Phospho-alpha-D-ribose 1-diphosphate in the cytosol. Phosphoribosylpyrophosphate synthetase (EC 2.7.6.1), encoded by WP_027334611.1.

ATP-driven transport
- ATP [cytosol] + H2O [cytosol] + L-Serine [extracellular space] → ADP [cytosol] + H+ [cytosol] + Phosphate [cytosol] + L-Serine [cytosol]. L-serine transport via ABC system, no gene assigned.
- ATP [cytosol] + H2O [cytosol] + L-Threonine [extracellular space] → ADP [cytosol] + H+ [cytosol] + Phosphate [cytosol] + L-Threonine [cytosol]. L-threonine transport via ABC system, no gene assigned.

Alanine, aspartate and glutamate metabolism
- Pyruvate + L-Serine ⇌ L-Alanine + Hydroxypyruvate in the cytosol. Serine-pyruvate aminotransferase (EC 2.6.1.51), encoded by WP_027334740.1.

Glycine, serine, alanine, and threonine metabolism
- L-Allo-threonine → Acetaldehyde + Glycine in the cytosol. L-allo-Threonine Aldolase (EC 4.1.2.5), encoded by WP_027334904.1.
- L-Threonine → Acetaldehyde + Glycine in the cytosol. Threonine aldolase (EC 4.1.2.5), encoded by WP_027334904.1.